A KEGG organism pathway
Organism: Spiroplasma corruscae (Prokaryotes > Bacteria > Mycoplasmatota > Spiroplasma)
Derived from the reference map by orthology, which does not show that the pathway is active here.

## Reactions
- L-Aspartate => L-Asparagine. ATP + L-Aspartate + Ammonia <=> AMP + Diphosphate + L-Asparagine (R00483, EC 6.3.1.1). Catalysed by aspartate--ammonia ligase: asnA (SCORR_v1c00180).
- Glycine <=> L-Serine. 5,10-Methylenetetrahydrofolate + Glycine + H2O <=> Tetrahydrofolate + L-Serine (R00945, EC 2.1.2.1). Catalysed by glycine hydroxymethyltransferase: glyA (SCORR_v1c06470).

This pathway is Cyanoamino acid metabolism - Spiroplasma corruscae.
KEGG pathway scou00460
Class: Metabolism > Metabolism of other amino acids
